Molybdopterin biosynthesis in Arachnia propionica F0230a

Genome GCF_000277715.1 (Actinomycetota); 8 of 12 orthologous groups present.

- ModA, ABC-type molybdate transport system, periplasmic component (COG0725): HMPREF9154_RS03900 (WP_014845905.1, 269 aa)
- MoaA, GTP 3',8-cyclase MoaA (COG2896; EC 4.1.99.22): HMPREF9154_RS03910 (WP_014845907.1, 327 aa)
  GTP + AH2 + S-adenosyl-L-methionine = (8S)-3',8-cyclo-7,8-dihydroguanosine 5'-triphosphate + 5'-deoxyadenosine + L-methionine + A + H(+)
- MoaC, Molybdenum cofactor biosynthesis enzyme MoaC (COG0315; EC 4.6.1.17): HMPREF9154_RS03790 (WP_014845885.1, 156 aa)
  (8S)-3',8-cyclo-7,8-dihydroguanosine 5'-triphosphate = cyclic pyranopterin phosphate + diphosphate
- MoaE, Molybdopterin synthase catalytic subunit MoaE (COG0314; EC 2.8.1.12): HMPREF9154_RS03915 (WP_198341727.1, 154 aa)
  2 [molybdopterin-synthase sulfur-carrier protein]-C-terminal-Gly-aminoethanethioate + cyclic pyranopterin phosphate + H2O = molybdopterin + 2 [molybdopterin-synthase sulfur-carrier protein]-C-terminal Gly-Gly + 2 H(+)
- MobA, Molybdopterin-guanine dinucleotide biosynthesis protein A (COG0746; EC 2.7.7.77): HMPREF9154_RS16640 (WP_014845886.1, 281 aa)
  Mo-molybdopterin + GTP + H(+) = Mo-molybdopterin guanine dinucleotide + diphosphate
- ThiF, Molybdopterin biosynthesis adenylyltransferase (COG0476; EC 2.7.7.80): HMPREF9154_RS03780 (WP_014845883.1, 248 aa)
  [molybdopterin-synthase sulfur-carrier protein]-C-terminal Gly-Gly + ATP + H(+) = [molybdopterin-synthase sulfur-carrier protein]-C-terminal Gly-Gly-AMP + diphosphate
- MoeA, Molybdopterin Mo-transferase (COG0303; EC 2.10.1.1): HMPREF9154_RS03785 (WP_014845884.1, 411 aa), HMPREF9154_RS12515 (WP_014847539.1, 420 aa)
  adenylyl-molybdopterin + molybdate = Mo-molybdopterin + AMP + H(+)
- MoaB, Molybdopterin adenylyltransferase MoaB/MogA (COG0521; EC 2.7.7.75): HMPREF9154_RS14935 (WP_014848013.1, 160 aa)
  molybdopterin + ATP + H(+) = adenylyl-molybdopterin + diphosphate
Not found in this genome: ModB (COG4149), ModC (COG4148), MoaD (COG1977), MobB (COG1763)
